Ectoine biosynthesis in Pseudohongiella acticola

Class: Amine and polyamine biosynthesis. Proteins placed by automatic annotation (unreviewed entries).

Sub-pathway: L-ectoine from L-aspartate 4-semialdehyde
Step 1 of 3: diaminobutyrate--2-oxoglutarate transaminase (EC 2.6.1.76). Genes: PHACT_04685 (A0A1E8CJS0)
  L-2,4-diaminobutanoate + 2-oxoglutarate = L-aspartate 4-semialdehyde + L-glutamate [RHEA:11160]
Step 2 of 3: diaminobutyrate acetyltransferase (EC 2.3.1.178). Genes: ectA (PHACT_04680, A0A1E8CJ82)
  L-2,4-diaminobutanoate + acetyl-CoA = (2S)-4-acetamido-2-aminobutanoate + CoA + H(+) [RHEA:16901]
Step 3 of 3: ectoine synthase (EC 4.2.1.108). Genes: ectC (PHACT_04690, A0A1E8CJD0)
  (2S)-4-acetamido-2-aminobutanoate = L-ectoine + H2O [RHEA:17281]
